Organism: Flavobacterium terrigena. Proteins placed by automatic annotation (unreviewed entries).

Sub-pathway: UDP from UMP (UMPK route)
Step 1 of 1: UMP kinase (EC 2.7.4.22). Genes: pyrH (SAMN05660918_2183, A0A1H6VQB0)
  UMP + ATP = UDP + ADP [RHEA:24400]

Sub-pathway: CTP from UDP
Step 2 of 2: CTP synthase (glutamine hydrolyzing) (EC 6.3.4.2). Genes: pyrG (SAMN05660918_1937, A0A1H6UW06)
  UTP + L-glutamine + ATP + H2O = CTP + L-glutamate + ADP + phosphate + 2 H(+) [RHEA:26426]
  UTP + NH4(+) + ATP = CTP + ADP + phosphate + 2 H(+) [RHEA:16597]
  L-glutamine + H2O = L-glutamate + NH4(+) [RHEA:15889]

Pathway: CTP biosynthesis via de novo pathway (pyrimidine metabolism) in Flavobacterium terrigena.
